Organism: Heterocephalus glaber
Source: Rat Genome Database Pathway Ontology annotations
Evidence codes: ISO sequence orthology

Genes annotated directly: ISO from SMPDB (18):
- Jmjd7 (jumonji domain containing 7)
- Ggt1 (gamma-glutamyltransferase 1)
- Alox12b (arachidonate 12-lipoxygenase, 12R type)
- Gpx1 (glutathione peroxidase 1)
- Ptgds (prostaglandin D2 synthase)
- Ptgis (prostaglandin I2 synthase)
- Cyp2u1 (cytochrome P450 family 2 subfamily U member 1)
- Alox12 (arachidonate 12-lipoxygenase, 12S type)
- Prxl2b (peroxiredoxin like 2B)
- Cyp2e1 (cytochrome P450 family 2 subfamily E member 1)
- Ltc4s (leukotriene C4 synthase)
- Ptges (prostaglandin E synthase)
- Ptgs2 (prostaglandin-endoperoxide synthase 2)
- Tbxas1 (thromboxane A synthase 1)
- Ptgs1 (prostaglandin-endoperoxide synthase 1)
- Lta4h (leukotriene A4 hydrolase)
- Ephx2 (epoxide hydrolase 2)
- Alox5 (arachidonate 5-lipoxygenase)

Pathway: flurbiprofen pharmacodynamics pathway
The pathway of flurbiprofen-target interaction and of the biochemical or physiological responses to drug. The drug is used in the treatment of arthritis and dental pain and also as a pre-operative solution.  Genetic variations can cause differences in the response of the organism to the drug.
Identifier: PW:0002524
Parent terms: is a flurbiprofen drug pathway
